Organism: Marinobacter psychrophilus. Proteins placed by automatic annotation (unreviewed entries).

Sub-pathway: iminoaspartate from L-aspartate (oxidase route)
Step 1 of 1: L-aspartate oxidase (EC 1.4.3.16). Genes: ABA45_12560 (A0A0H4I2H1)
  L-aspartate + O2 = iminosuccinate + H2O2 [RHEA:25876]

Sub-pathway: nicotinate D-ribonucleotide from nicotinate
Step 1 of 1: nicotinate phosphoribosyltransferase (EC 6.3.4.21). Genes: pncB (ABA45_01855, A0A0H4I131)
  5-phospho-alpha-D-ribose 1-diphosphate + nicotinate + ATP + H2O = nicotinate beta-D-ribonucleotide + ADP + phosphate + diphosphate [RHEA:36163]

Sub-pathway: quinolinate from iminoaspartate
Step 1 of 1: quinolinate synthase (EC 2.5.1.72). Genes: nadA (ABA45_10840, A0A0H4I530)
  iminosuccinate + dihydroxyacetone phosphate = quinolinate + phosphate + 2 H2O + H(+) [RHEA:25888]

Sub-pathway: nicotinate D-ribonucleotide from quinolinate
Step 1 of 1: nicotinate-nucleotide diphosphorylase (carboxylating) (EC 2.4.2.19). Genes: ABA45_06835 (A0A0H4I3E2)
  nicotinate beta-D-ribonucleotide + CO2 + diphosphate = quinolinate + 5-phospho-alpha-D-ribose 1-diphosphate + 2 H(+) [RHEA:12733]

Sub-pathway: deamido-NAD(+) from nicotinate D-ribonucleotide
Step 1 of 1: nicotinate-nucleotide adenylyltransferase (EC 2.7.7.18). Genes: nadD (ABA45_04205, A0A0H4I1N2)
  nicotinate beta-D-ribonucleotide + ATP + H(+) = deamido-NAD(+) + diphosphate [RHEA:22860]

Sub-pathway: NAD(+) from deamido-NAD(+) (L-Gln route)
Step 1 of 1: NAD(+) synthase (glutamine-hydrolyzing) (EC 6.3.5.1). Genes: nadE (ABA45_03850, A0A0H4I233)
  deamido-NAD(+) + L-glutamine + ATP + H2O = L-glutamate + AMP + diphosphate + NAD(+) + H(+) [RHEA:24384]

Sub-pathway: NAD(+) from deamido-NAD(+) (ammonia route)
Step 1 of 1: NAD(+) synthase (EC 6.3.1.5). Genes: nadE (ABA45_01860, A0A0H4HXE8)
  deamido-NAD(+) + NH4(+) + ATP = AMP + diphosphate + NAD(+) + H(+) [RHEA:21188]

Pathway: NAD(+) biosynthesis (cofactor biosynthesis) in Marinobacter psychrophilus.
